Tryptophan metabolism - Marilutibacter maris
KEGG pathway lmb00380
Organism: Marilutibacter maris (Prokaryotes > Bacteria > other Gammaproteobacteria > Marilutibacter)
The steps and any description are KEGG's general ones. This genome's genes are matched to them by orthology.
Class: Metabolism > Amino acid metabolism

Tryptophan metabolism, tryptophan => kynurenine => 2-aminomuconate (module M00038, partly present):
1) L-Tryptophan => L-Formylkynurenine. L-Tryptophan + Oxygen <=> L-Formylkynurenine (R00678, EC 1.13.11.11). Catalysed by tryptophan 2,3-dioxygenase: C9I47_0629.
2) L-Formylkynurenine => L-Kynurenine. Reaction R01959. No gene is listed for this step.
3) L-Kynurenine => 3-Hydroxy-L-kynurenine. L-Kynurenine + Oxygen + NADPH + H+ <=> 3-Hydroxy-L-kynurenine + NADP+ + H2O (R01960, EC 1.14.13.9). Catalysed by kynurenine 3-monooxygenase: C9I47_1494.
4) 3-Hydroxy-L-kynurenine => 3-Hydroxyanthranilate. 3-Hydroxy-L-kynurenine + H2O <=> 3-Hydroxyanthranilate + L-Alanine (R02668, EC 3.7.1.3). Catalysed by kynureninase: C9I47_1495.
5) 3-Hydroxyanthranilate => 2-Amino-3-carboxymuconate semialdehyde. 3-Hydroxyanthranilate + Oxygen <=> 2-Amino-3-carboxymuconate semialdehyde (R02665, EC 1.13.11.6). Catalysed by 3-hydroxyanthranilate 3,4-dioxygenase: C9I47_1498.
6) 2-Amino-3-carboxymuconate semialdehyde => 2-Aminomuconate semialdehyde. 2-Amino-3-carboxymuconate semialdehyde <=> 2-Aminomuconate semialdehyde + CO2 (R04323, EC 4.1.1.45). Catalysed by aminocarboxymuconate-semialdehyde decarboxylase: C9I47_1496.
7) 2-Aminomuconate semialdehyde => 2-Aminomuconate. 2-Aminomuconate semialdehyde + NAD+ + H2O <=> 2-Aminomuconate + H+ + NADH (R03889, EC 1.2.1.32). Catalysed by aminomuconate-semialdehyde/2-hydroxymuconate-6-semialdehyde dehydrogenase: C9I47_1501.

Further reactions:
  3-Hydroxyanthranilate => Cinnavalininate. 2 3-Hydroxyanthranilate + 4 Oxygen <=> Cinnavalininate + 2 Superoxide + 2 Hydrogen peroxide + 2 H+ (R02670, EC 1.11.1.21). Catalysed by catalase-peroxidase: C9I47_2055.
  (Indol-3-yl)acetamide => Indole-3-acetate. (Indol-3-yl)acetamide + H2O <=> Indole-3-acetate + Ammonia (R03096, EC 3.5.1.4). Catalysed by amidase: C9I47_2307.
  L-Formylkynurenine => Formylanthranilate. L-Formylkynurenine + H2O <=> Formylanthranilate + L-Alanine (R03936, EC 3.7.1.3). Catalysed by kynureninase: C9I47_1495.
  L-Kynurenine => Anthranilate. L-Kynurenine + H2O <=> Anthranilate + L-Alanine (R00987, EC 3.7.1.3). Catalysed by kynureninase: C9I47_1495.
  2-Oxoadipate => Glutaryl-CoA. 2-Oxoadipate + CoA + NAD+ <=> Glutaryl-CoA + CO2 + NADH + H+ (R01933, EC 1.2.1.-). Catalysed by dihydrolipoyl dehydrogenase: C9I47_1462, C9I47_2887; 2-oxoglutarate dehydrogenase E2 component (dihydrolipoamide succinyltransferase): C9I47_1463.
  Glutaryl-CoA => Crotonoyl-CoA. Glutaryl-CoA + Electron-transferring flavoprotein <=> Crotonoyl-CoA + Reduced electron-transferring flavoprotein + CO2 (R02488, EC 1.3.8.6). Catalysed by glutaryl-CoA dehydrogenase: C9I47_1734.
  Crotonoyl-CoA => (S)-3-Hydroxybutanoyl-CoA. (S)-3-Hydroxybutanoyl-CoA <=> Crotonoyl-CoA + H2O (R03026, EC 4.2.1.17). Catalysed by 3-hydroxyacyl-CoA dehydrogenase / enoyl-CoA hydratase / 3-hydroxybutyryl-CoA epimerase: C9I47_1279.
  (S)-3-Hydroxybutanoyl-CoA => Acetoacetyl-CoA. (S)-3-Hydroxybutanoyl-CoA + NAD+ <=> Acetoacetyl-CoA + NADH + H+ (R01975, EC 1.1.1.35). Catalysed by 3-hydroxyacyl-CoA dehydrogenase / enoyl-CoA hydratase / 3-hydroxybutyryl-CoA epimerase: C9I47_1279.
  Acetoacetyl-CoA => Acetyl-CoA. 2 Acetyl-CoA <=> CoA + Acetoacetyl-CoA (R00238, EC 2.3.1.9). Catalysed by acetyl-CoA C-acetyltransferase: C9I47_1880, C9I47_0162.
  2-Aminomuconate => gamma-Oxalocrotonate. 2-Aminomuconate + H2O <=> gamma-Oxalocrotonate + Ammonia (R03887, EC 3.5.99.5). Catalysed by 2-aminomuconate deaminase: C9I47_1499.
